Pectin degradation in Phaeomoniella chlamydospora

Class: Glycan metabolism. Proteins placed by automatic annotation (unreviewed entries).

Sub-pathway: 2-dehydro-3-deoxy-D-gluconate from pectin
Step 1 of 5: pectinesterase (EC 3.1.1.11). Genes: UCRPC4_g01630 (A0A0G2ESK5), UCRPC4_g00025 (A0A0G2HLN7)
  [(1->4)-alpha-D-galacturonosyl methyl ester](n) + n H2O = [(1->4)-alpha-D-galacturonosyl](n) + n methanol + n H(+) [RHEA:22380]

Not placed at a step:
Other members. Genes: UCRPC4_g00405 (A0A0G2HJT2)
